Pathway: Biotin metabolism - Shewanella halotolerans
KEGG pathway shao00780
Organism: Shewanella halotolerans (Prokaryotes > Bacteria > other Gammaproteobacteria > Shewanella)
The steps and any description are KEGG's general ones. This genome's genes are matched to them by orthology.
Only part of this genome's gene assignments is listed here.
Class: Metabolism > Metabolism of cofactors and vitamins

Biotin (vitamin H or vitamin B7) is the essential cofactor of biotin-dependent carboxylases, such as pyruvate carboxylase and acetyl-CoA carboxylase. Mammals cannot synthesize biotin, while in bacteria, fungi, and plants it is synthesized from pimelate thioester through different pathways. In E. coli and many organisms, pimelate thioester is derived from malonyl-ACP. The pathway starts with the methylation to malonyl-ACP methyl ester, followed by the fatty acid chain elongation cycle to form pimeloyl-ACP methyl ester, which is then demethylated to form pimeloyl-ACP. Pimeloyl-ACP is converted to biotin through the final four steps in the biotin bicyclic ring assembly, which are conserved among biotin-producing organisms. In B. subtilis, biotin is derived from pimeloyl-ACP formed by oxidative cleavage of long-chain acyl-ACPs. Some bacteria synthesize biotin from pimeloyl-CoA derived from pimelate. Biotin is covalently attached to biotin-dependent carboxylase by biotin protein ligase, also known as holocarboxylase synthase in mammals, to form an active holocarboxylase. After degradation of the biotinylated carboxylase into biocytin, it is further degraded by biotinidase to release free biotin, which is recycled in holocarboxylase synthesis. Biotin is catabolized by beta-oxidation of the valeric acid side chain or oxidation of sulfur in the heterocyclic ring.

## Biotin biosynthesis, pimeloyl-ACP/CoA => biotin (module M00123, complete in this genome)
1. Pimeloyl-[acyl-carrier protein] => 8-Amino-7-oxononanoate. Pimeloyl-[acyl-carrier protein] + L-Alanine <=> 8-Amino-7-oxononanoate + Acyl-carrier protein + CO2 (R10124, EC 2.3.1.47). Catalysed by 8-amino-7-oxononanoate synthase: K0H81_11190.
2. New starting compound: Pimeloyl-CoA => 8-Amino-7-oxononanoate. Pimeloyl-CoA + L-Alanine <=> 8-Amino-7-oxononanoate + CoA + CO2 (R03210, EC 2.3.1.47). Catalysed by 8-amino-7-oxononanoate synthase: K0H81_11190.
3. 8-Amino-7-oxononanoate => 7,8-Diaminononanoate. S-Adenosyl-L-methionine + 8-Amino-7-oxononanoate <=> S-Adenosyl-4-methylthio-2-oxobutanoate + 7,8-Diaminononanoate (R03231, EC 2.6.1.62). Catalysed by adenosylmethionine---8-amino-7-oxononanoate aminotransferase: bioA (K0H81_11200).
4. 7,8-Diaminononanoate => Dethiobiotin. ATP + 7,8-Diaminononanoate + CO2 <=> ADP + Orthophosphate + Dethiobiotin (R03182, EC 6.3.3.3). Catalysed by dethiobiotin synthetase: bioD (K0H81_11180).
5. Dethiobiotin => Biotin. Dethiobiotin + Sulfur donor + 2 S-Adenosyl-L-methionine + 2 e- + 2 H+ <=> Biotin + 2 L-Methionine + 2 5'-Deoxyadenosine (R01078, EC 2.8.1.6). Catalysed by biotin synthase: bioB (K0H81_11195).

## Pimeloyl-ACP biosynthesis, BioC-BioH pathway, malonyl-ACP => pimeloyl-ACP (module M00572, partly present)
1. Malonyl-[acyl-carrier protein] => Malonyl-[acp] methyl ester. S-Adenosyl-L-methionine + Malonyl-[acyl-carrier protein] <=> S-Adenosyl-L-homocysteine + Malonyl-[acp] methyl ester (R09543, EC 2.1.1.197). Catalysed by malonyl-CoA O-methyltransferase: K0H81_11185.
2. Malonyl-[acp] methyl ester => 3-Ketoglutaryl-[acp] methyl ester. Malonyl-[acp] methyl ester + Malonyl-[acyl-carrier protein] <=> 3-Ketoglutaryl-[acp] methyl ester + CO2 + Acyl-carrier protein (R10115, EC 2.3.1.179, 2.3.1.41). Catalysed by 3-oxoacyl-[acyl-carrier-protein] synthase I: fabB (K0H81_07590), K0H81_18415; 3-oxoacyl-[acyl-carrier-protein] synthase II: fabF (K0H81_11825), K0H81_18430.
3. 3-Ketoglutaryl-[acp] methyl ester => 3-Hydroxyglutaryl-[acp] methyl ester. 3-Ketoglutaryl-[acp] methyl ester + NADPH + H+ <=> 3-Hydroxyglutaryl-[acp] methyl ester + NADP+ (R10116, EC 1.1.1.100). Catalysed by 3-oxoacyl-[acyl-carrier protein] reductase: K0H81_11480, fabG (K0H81_11835), K0H81_18425.
4. 3-Hydroxyglutaryl-[acp] methyl ester => Enoylglutaryl-[acp] methyl ester. 3-Hydroxyglutaryl-[acp] methyl ester <=> Enoylglutaryl-[acp] methyl ester + H2O (R10117, EC 4.2.1.59). Catalysed by 3-hydroxyacyl-[acyl-carrier-protein] dehydratase: fabZ (K0H81_06505).
5. Enoylglutaryl-[acp] methyl ester => Glutaryl-[acp] methyl ester. Reaction R10118.
6. Glutaryl-[acp] methyl ester => 3-Ketopimeloyl-[acp] methyl ester. Glutaryl-[acp] methyl ester + Malonyl-[acyl-carrier protein] <=> 3-Ketopimeloyl-[acp] methyl ester + CO2 + Acyl-carrier protein (R10119, EC 2.3.1.179, 2.3.1.41). Catalysed by 3-oxoacyl-[acyl-carrier-protein] synthase I: fabB, K0H81_18415; 3-oxoacyl-[acyl-carrier-protein] synthase II: fabF, K0H81_18430.
7. 3-Ketopimeloyl-[acp] methyl ester => 3-Hydroxypimeloyl-[acp] methyl ester. 3-Ketopimeloyl-[acp] methyl ester + NADPH + H+ <=> 3-Hydroxypimeloyl-[acp] methyl ester + NADP+ (R10120, EC 1.1.1.100). Catalysed by 3-oxoacyl-[acyl-carrier protein] reductase: K0H81_11480, fabG, K0H81_18425.
8. 3-Hydroxypimeloyl-[acp] methyl ester => Enoylpimeloyl-[acp] methyl ester. 3-Hydroxypimeloyl-[acp] methyl ester <=> Enoylpimeloyl-[acp] methyl ester + H2O (R10121, EC 4.2.1.59). Catalysed by 3-hydroxyacyl-[acyl-carrier-protein] dehydratase: fabZ.
9. Enoylpimeloyl-[acp] methyl ester => Pimeloyl-[acyl-carrier protein] methyl ester. Reaction R10122.
10. Pimeloyl-[acyl-carrier protein] methyl ester => Pimeloyl-[acyl-carrier protein]. Pimeloyl-[acyl-carrier protein] methyl ester + H2O <=> Pimeloyl-[acyl-carrier protein] + Methanol (R09725, EC 3.1.1.85). Catalysed by pimeloyl-[acyl-carrier protein] methyl ester esterase: bioH (K0H81_19090).

## Further reactions
  8-Amino-7-(carboxyamino)nonanoate => Dethiobiotin. 8-Amino-7-(carboxyamino)nonanoate + ATP <=> Dethiobiotin + ADP + Orthophosphate (R12934, EC 6.3.3.3). Catalysed by dethiobiotin synthetase: bioD.
  Biotin => Biotinyl-5'-AMP. ATP + Biotin <=> Diphosphate + Biotinyl-5'-AMP (R01074, EC 6.3.4.15). Catalysed by BirA family transcriptional regulator, biotin operon repressor / biotin---[acetyl-CoA-carboxylase] ligase: birA (K0H81_00730).
  Biotinyl-5'-AMP => Holo-[carboxylase]. Biotinyl-5'-AMP + Apo-[carboxylase] <=> AMP + Holo-[carboxylase] (R05145, EC 6.3.4.15). Catalysed by BirA family transcriptional regulator, biotin operon repressor / biotin---[acetyl-CoA-carboxylase] ligase: birA.

## Modules complete in this genome
  Biotin biosynthesis, pimeloyl-ACP/CoA => biotin (M00123)
